Pathway: ABC transporters - Cupriavidus campinensis
KEGG pathway ccam02010
Organism: Cupriavidus campinensis (Prokaryotes > Bacteria > Betaproteobacteria > Cupriavidus)
Projected from a reference pathway through KEGG orthologs, so not all of it need apply to this organism.
Class: Environmental Information Processing > Membrane transport

Interactions and regulation (reference wiring, genes placed by orthology)
  Key: -> activation, -| inhibition, => induced expression, =| repressed expression, --- binding, -+- dissociation, ..> indirect effect, -/- lost interaction, ... state change.
  Sulfate/Thiosulfate is linked to the complex of M5D45_09085 [cysA] + cysW + cysT (relation type not given)
  Orthophosphate is linked to the complex of pstB + pstA + pstC + pstS (relation type not given)
  Tungstate is linked to the complex of M5D45_13960 [tupC] + M5D45_13955 [tupB] + M5D45_04440 [tupA] (relation type not given)
  Nitrate/Nitrite/Cyanate is linked to the complex of M5D45_01560 [nrtC]/M5D45_25755 [nrtC] + ntrB + M5D45_01570 [nrtA] (relation type not given)
  Orthophosphoric monoester is linked to the complex of phnC + phnE + phnD (relation type not given)
  Lipopolysaccharide is linked to M5D45_12860 [wzt] (relation type not given)
  Alkanesulfonate is linked to the complex of M5D45_09110 [ssuB] group (M5D45_09110 [ssuB], M5D45_10115 [ssuB], M5D45_10870 [ssuB], M5D45_21185 [ssuB]) + ssuC group (ssuC, M5D45_10110 [ssuC], M5D45_10865 [ssuC], M5D45_21190 [ssuC], M5D45_23720 [ssuC]) + M5D45_09125 [ssuA] group (M5D45_09125 [ssuA], M5D45_10120 [ssuA], M5D45_10860 [ssuA], M5D45_18800 [ssuA], M5D45_21170 [ssuA], M5D45_21180 [ssuA]) (relation type not given)
  L-Glutamate/L-Aspartate is linked to the complex of M5D45_02180 [gltL]/M5D45_24725 [gltL] + M5D45_02170 [gltJ]/M5D45_24715 [gltJ] + gltK/M5D45_24720 [gltK] + M5D45_01815 [gltI] group (M5D45_01815 [gltI], M5D45_02165 [gltI], M5D45_03475 [gltI], M5D45_24710 [gltI]) (relation type not given)
  Lipo-oligosaccharide is linked to the complex of nodI + M5D45_11470 [nodJ] (relation type not given)
  Fe3+ is linked to M5D45_17650 [afuA] (relation type not given)
  Molybdate is linked to the complex of M5D45_03075 [modC] + modB + modA (relation type not given)
  L-Cystine is linked to the complex of M5D45_03485 [tcyB] + M5D45_03480 [tcyA] (relation type not given)
  Lipoprotein is linked to the complex of lolD + M5D45_05165 [lolC_E_F] (relation type not given)
  Lipopolysaccharide is linked to the complex of lptB + lptG + lptF (relation type not given)
  Heme is linked to the complex of ccmA + ccmB + M5D45_07630 [ccmC] (relation type not given)
  Betaine/Choline/L-Proline is linked to the complex of M5D45_03965 [opuA] + M5D45_03950 [opuBD]/M5D45_03960 [opuBD] + M5D45_03955 [opuC]/M5D45_08300 [opuC] (relation type not given)
  L-Valine/L-Leucine/L-Isoleucine is linked to the complex of M5D45_24990 [livG] group (M5D45_24990 [livG], M5D45_01255 [livF], M5D45_06200 [livF], M5D45_07150 [livF], M5D45_11580 [livF], M5D45_13670 [livF], M5D45_17155 [livF], M5D45_17195 [livF], M5D45_20050 [livF], M5D45_24445 [livF], M5D45_24950 [livF], M5D45_26765 [livF]) + livG group (livG, M5D45_17160 [livG], M5D45_24990 [livG], M5D45_01235 [livG], M5D45_06195 [livG], M5D45_07145 [livG], M5D45_13675 [livG], M5D45_17200 [livG], M5D45_20045 [livG], M5D45_24450 [livG], M5D45_24945 [livG], M5D45_26760 [livG]) + M5D45_06190 [livM] group (M5D45_06190 [livM], M5D45_07140 [livM], M5D45_11590 [livM], M5D45_13680 [livM], M5D45_17160 [livG], M5D45_17180 [livM], M5D45_24455 [livM], M5D45_24960 [livM], M5D45_24990 [livG], M5D45_26755 [livM]) + livH group (livH, M5D45_01240 [livH], M5D45_06185 [livH], M5D45_07135 [livH], M5D45_13685 [livH], M5D45_17165 [livH], M5D45_17185 [livH], M5D45_20035 [livH], M5D45_24460 [livH], M5D45_24955 [livH], M5D45_24985 [livH], M5D45_26750 [livH]) + M5D45_01250 [livK] group (M5D45_01250 [livK], M5D45_04560 [livK], M5D45_06180 [livK], M5D45_07130 [livK], M5D45_08105 [livK], M5D45_11600 [livK], M5D45_13690 [livK], M5D45_17040 [livK], M5D45_17170 [livK], M5D45_17190 [livK], M5D45_20030 [livK], M5D45_24425 [livK], M5D45_24940 [livK], M5D45_24980 [livK], M5D45_26535 [livK], M5D45_26770 [livK]) (relation type not given)
  D-Methionine is linked to the complex of M5D45_03660 [metN] + M5D45_03665 [metI] + M5D45_03670 [metQ]/M5D45_24500 [metQ] (relation type not given)
  Urea is linked to the complex of urtE + urtD + urtC + urtB + urtA (relation type not given)
  Glutathione is linked to the complex of M5D45_08910 [gsiA] + gsiD + gsiC + gsiB (relation type not given)
  Phospholipid is linked to the complex of M5D45_00455 [mlaF] + mlaE/M5D45_00460 [mlaE] + M5D45_15410 [mlaC]/M5D45_21435 [mlaC] + mlaD/M5D45_00450 [mlaD] + M5D45_15405 [mlaB] (relation type not given)
  Adenosine/Inosine/Uridine is linked to the complex of M5D45_03925 [bmpA]/M5D45_22715 [bmpA] + M5D45_03930 [nupC]/M5D45_22730 [nupC] + M5D45_03940 [nupA]/M5D45_22720 [nupA] + M5D45_03935 [nupB]/M5D45_22725 [nupB] (relation type not given)
  sn-Glycerol 3-phosphate is linked to the complex of M5D45_09850 [ugpC]/M5D45_16440 [ugpC] + ugpE/M5D45_16425 [ugpE] + ugpA/M5D45_16430 [ugpA] + ugpB/M5D45_16435 [ugpB] (relation type not given)
  Glycerol is linked to the complex of M5D45_10930 [glpS] + M5D45_10915 [glpQ] + M5D45_10920 [glpP] + M5D45_10905 [glpV] + M5D45_10925 [glpT] (relation type not given)

Genes
  M5D45_09130: sulfate ABC transporter substrate-binding protein [K23163]
  cysT (M5D45_09095): sulfate ABC transporter permease subunit CysT [K02046]
  cysW (M5D45_09090): sulfate ABC transporter permease subunit CysW [K02047]
  M5D45_09085: sulfate ABC transporter ATP-binding protein [K02045; EC 7.3.2.3]
  M5D45_04440: extracellular solute-binding protein [K05772]
  M5D45_13955: ABC transporter permease [K05773]
  M5D45_13960: ATP-binding cassette domain-containing protein [K06857; EC 7.3.2.6]
  M5D45_01570: ABC transporter substrate-binding protein [K15576]
  ntrB (M5D45_01565): nitrate ABC transporter permease [K15577]
  M5D45_01560: ABC transporter ATP-binding protein [K15578; EC 7.3.2.4]
  M5D45_25755: ABC transporter ATP-binding protein [K15578; EC 7.3.2.4]
  M5D45_09125: sulfonate ABC transporter substrate-binding protein [K15553]
  M5D45_10120: ABC transporter substrate-binding protein [K15553]
  M5D45_10860: ABC transporter substrate-binding protein [K15553]
  M5D45_18800: ABC transporter substrate-binding protein [K15553]
  M5D45_21170: aliphatic sulfonate ABC transporter substrate-binding protein [K15553]
  M5D45_21180: ABC transporter substrate-binding protein [K15553]
  ssuC (M5D45_09115): aliphatic sulfonate ABC transporter permease SsuC [K15554]
  M5D45_10110: ABC transporter permease [K15554]
  M5D45_10865: ABC transporter permease subunit [K15554]
  M5D45_21190: ABC transporter permease [K15554]
  M5D45_23720: ABC transporter permease [K15554]
  M5D45_09110: ATP-binding cassette domain-containing protein [K15555; EC 7.6.2.14]
  M5D45_10115: ABC transporter ATP-binding protein [K15555; EC 7.6.2.14]
  M5D45_10870: ABC transporter ATP-binding protein [K15555; EC 7.6.2.14]
  M5D45_21185: ABC transporter ATP-binding protein [K15555; EC 7.6.2.14]
  modA (M5D45_03085): molybdate ABC transporter substrate-binding protein [K02020]
  modB (M5D45_03080): molybdate ABC transporter permease subunit [K02018]
  M5D45_03075: ATP-binding cassette domain-containing protein [K02017; EC 7.3.2.5]
  M5D45_17650: ABC transporter substrate-binding protein [K02012]
  M5D45_03955: glycine betaine ABC transporter substrate-binding protein [K05845]
  M5D45_08300: ABC transporter permease subunit [K05845]
  M5D45_03950: ABC transporter permease [K05846]
  M5D45_03960: ABC transporter permease [K05846]
  M5D45_03965: betaine/proline/choline family ABC transporter ATP-binding protein [K05847; EC 7.6.2.9]
  M5D45_15410: ABC transporter substrate-binding protein [K07323]
  M5D45_21435: ABC transporter substrate-binding protein [K07323]
  M5D45_00450: MlaD family protein [K02067]
  mlaD (M5D45_15420): outer membrane lipid asymmetry maintenance protein MlaD [K02067]
  M5D45_00460: ABC transporter permease [K02066]
  mlaE (M5D45_15425): lipid asymmetry maintenance ABC transporter permease subunit MlaE [K02066]
  M5D45_15405: STAS domain-containing protein [K07122]
  M5D45_00455: ABC transporter ATP-binding protein [K02065]
  M5D45_03925: BMP family ABC transporter substrate-binding protein [K07335]
  M5D45_22715: BMP family protein [K07335]
  M5D45_03935: ABC transporter permease [K23535]
  M5D45_22725: ABC transporter permease [K23535]
  M5D45_03930: ABC transporter permease [K23536]
  M5D45_22730: ABC transporter permease [K23536]
  M5D45_03940: ABC transporter ATP-binding protein [K23537]
  M5D45_22720: ABC transporter ATP-binding protein [K23537]
  M5D45_10905: ABC transporter substrate-binding protein [K17321]
  M5D45_10920: sugar ABC transporter permease [K17322]
  M5D45_10915: carbohydrate ABC transporter permease [K17323]
  M5D45_10930: ABC transporter ATP-binding protein [K17324]
  M5D45_10925: ABC transporter ATP-binding protein [K17325]
  ugpB (M5D45_09865): sn-glycerol-3-phosphate ABC transporter substrate-binding protein UgpB [K05813]
  M5D45_16435: ABC transporter substrate-binding protein [K05813]
  ugpA (M5D45_09860): sn-glycerol-3-phosphate ABC transporter permease UgpA [K05814]
  M5D45_16430: sugar ABC transporter permease [K05814]
  ugpE (M5D45_09855): sn-glycerol-3-phosphate ABC transporter permease UgpE [K05815]
  M5D45_16425: carbohydrate ABC transporter permease [K05815]
  M5D45_09850: sn-glycerol-3-phosphate import ATP-binding protein UgpC [K05816; EC 7.6.2.10]
  M5D45_16440: ABC transporter ATP-binding protein [K05816; EC 7.6.2.10]
  pstS (M5D45_10705): phosphate ABC transporter substrate-binding protein PstS [K02040]
  pstC (M5D45_10700): phosphate ABC transporter permease PstC [K02037]
  pstA (M5D45_10695): phosphate ABC transporter permease PstA [K02038]
  pstB (M5D45_10690): phosphate ABC transporter ATP-binding protein PstB [K02036; EC 7.3.2.1]
  phnD (M5D45_03840): phosphonate ABC transporter substrate-binding protein [K02044]
  phnE (M5D45_03835): phosphonate ABC transporter, permease protein PhnE [K02042]
  phnC (M5D45_03845): phosphonate ABC transporter ATP-binding protein [K02041; EC 7.3.2.2]
  M5D45_01815: glutamate/aspartate ABC transporter substrate-binding protein [K10001]
  M5D45_02165: glutamate/aspartate ABC transporter substrate-binding protein [K10001]
  M5D45_03475: glutamate/aspartate ABC transporter substrate-binding protein [K10001]
  M5D45_24710: amino acid ABC transporter substrate-binding protein [K10001]
  gltK (M5D45_02175): glutamate/aspartate ABC transporter permease GltK [K10002]
  M5D45_24720: amino acid ABC transporter permease [K10002]
  M5D45_02170: amino acid ABC transporter permease [K10003]
  M5D45_24715: amino acid ABC transporter permease [K10003]
  M5D45_02180: amino acid ABC transporter ATP-binding protein [K10004; EC 7.4.2.1]
  M5D45_24725: amino acid ABC transporter ATP-binding protein [K10004; EC 7.4.2.1]
  M5D45_03480: transporter substrate-binding domain-containing protein [K02424]
  M5D45_03485: amino acid ABC transporter permease [K10009]
  M5D45_01250: ABC transporter substrate-binding protein [K01999]
  M5D45_04560: branched-chain amino acid ABC transporter substrate-binding protein [K01999]
  M5D45_06180: ABC transporter substrate-binding protein [K01999]
  M5D45_07130: branched-chain amino acid ABC transporter substrate-binding protein [K01999]
  M5D45_08105: ABC transporter substrate-binding protein [K01999]
  M5D45_11600: branched-chain amino acid ABC transporter substrate-binding protein [K01999]
  M5D45_13690: branched-chain amino acid ABC transporter substrate-binding protein [K01999]
  M5D45_17040: branched-chain amino acid ABC transporter substrate-binding protein [K01999]
  M5D45_17170: ABC transporter substrate-binding protein [K01999]
  M5D45_17190: ABC transporter substrate-binding protein [K01999]
  M5D45_20030: branched-chain amino acid ABC transporter substrate-binding protein [K01999]
  M5D45_24425: ABC transporter substrate-binding protein [K01999]
  M5D45_24940: ABC transporter substrate-binding protein [K01999]
  M5D45_24980: ABC transporter substrate-binding protein [K01999]
  M5D45_26535: ABC transporter substrate-binding protein [K01999]
  M5D45_26770: ABC transporter substrate-binding protein [K01999]
  M5D45_01240: branched-chain amino acid ABC transporter permease [K01997]
  M5D45_06185: branched-chain amino acid ABC transporter permease [K01997]
  M5D45_07135: branched-chain amino acid ABC transporter permease [K01997]
  livH (M5D45_11595): high-affinity branched-chain amino acid ABC transporter permease LivH [K01997]
  M5D45_13685: branched-chain amino acid ABC transporter permease [K01997]
  M5D45_17165: branched-chain amino acid ABC transporter permease [K01997]
  M5D45_17185: branched-chain amino acid ABC transporter permease [K01997]
  M5D45_20035: branched-chain amino acid ABC transporter permease [K01997]
  M5D45_24460: branched-chain amino acid ABC transporter permease [K01997]
  M5D45_24955: branched-chain amino acid ABC transporter permease [K01997]
  M5D45_24985: branched-chain amino acid ABC transporter permease [K01997]
  M5D45_26750: branched-chain amino acid ABC transporter permease [K01997]
  M5D45_06190: branched-chain amino acid ABC transporter permease [K01998]
  M5D45_07140: branched-chain amino acid ABC transporter permease [K01998]
  M5D45_11590: high-affinity branched-chain amino acid ABC transporter permease LivM [K01998]
  M5D45_13680: ABC transporter ATP-binding protein [K01998]
  M5D45_17160: branched-chain amino acid ABC transporter ATP-binding protein/permease [K01995, K01998]
  M5D45_17180: branched-chain amino acid ABC transporter permease [K01998]
  M5D45_24455: branched-chain amino acid ABC transporter permease [K01998]
  M5D45_24960: branched-chain amino acid ABC transporter permease [K01998]
  M5D45_24990: ATP-binding cassette domain-containing protein [K01995, K01996, K01998]
  M5D45_26755: branched-chain amino acid ABC transporter permease [K01998]
  M5D45_01235: ABC transporter ATP-binding protein [K01995]
  M5D45_06195: ABC transporter ATP-binding protein [K01995]
  M5D45_07145: ABC transporter ATP-binding protein [K01995]
  livG (M5D45_11585): high-affinity branched-chain amino acid ABC transporter ATP-binding protein LivG [K01995]
  M5D45_13675: ABC transporter ATP-binding protein [K01995]
  M5D45_17200: ABC transporter ATP-binding protein [K01995]
  M5D45_20045: ABC transporter ATP-binding protein [K01995]
  M5D45_24450: ABC transporter ATP-binding protein [K01995]
  M5D45_24945: ABC transporter ATP-binding protein [K01995]
  M5D45_26760: ABC transporter ATP-binding protein [K01995]
  M5D45_01255: ABC transporter ATP-binding protein [K01996]
  M5D45_06200: ABC transporter ATP-binding protein [K01996]
  M5D45_07150: ABC transporter ATP-binding protein [K01996]
  M5D45_11580: ABC transporter ATP-binding protein [K01996]
  M5D45_13670: ABC transporter ATP-binding protein [K01996]
  M5D45_17155: ABC transporter ATP-binding protein [K01996]
  M5D45_17195: ABC transporter ATP-binding protein [K01996]
  M5D45_20050: ABC transporter ATP-binding protein [K01996]
  M5D45_24445: ABC transporter ATP-binding protein [K01996]
  M5D45_24950: ABC transporter ATP-binding protein [K01996]
  M5D45_26765: ABC transporter ATP-binding protein [K01996]
  M5D45_03670: MetQ/NlpA family ABC transporter substrate-binding protein [K02073]
  M5D45_24500: MetQ/NlpA family ABC transporter substrate-binding protein [K02073]
  M5D45_03665: ABC transporter permease [K02072]
  M5D45_03660: methionine ABC transporter ATP-binding protein [K02071]
  urtA (M5D45_04720): urea ABC transporter substrate-binding protein [K11959]
  urtA (M5D45_28515): urea ABC transporter substrate-binding protein [K11959]
  urtB (M5D45_04725): urea ABC transporter permease subunit UrtB [K11960]
  urtB (M5D45_28520): urea ABC transporter permease subunit UrtB [K11960]
  urtC (M5D45_04730): urea ABC transporter permease subunit UrtC [K11961]
  urtC (M5D45_28525): urea ABC transporter permease subunit UrtC [K11961]
  urtD (M5D45_04735): urea ABC transporter ATP-binding protein UrtD [K11962]
  urtD (M5D45_28530): urea ABC transporter ATP-binding protein UrtD [K11962]
  urtE (M5D45_04740): urea ABC transporter ATP-binding subunit UrtE [K11963]
  urtE (M5D45_28535): urea ABC transporter ATP-binding subunit UrtE [K11963]
  gsiB (M5D45_08905): glutathione ABC transporter substrate-binding protein GsiB [K13889]
  gsiC (M5D45_08900): glutathione ABC transporter permease GsiC [K13890]
  gsiD (M5D45_08895): glutathione ABC transporter permease GsiD [K13891]
  M5D45_08910: dipeptide ABC transporter ATP-binding protein [K13892]
  M5D45_10275: extracellular solute-binding protein [K13893]
  yejB (M5D45_10270): microcin C ABC transporter permease YejB [K13894]
  M5D45_10265: ABC transporter permease [K13895]
  M5D45_10260: ABC transporter ATP-binding protein [K13896]
  M5D45_12860: ABC transporter ATP-binding protein [K09691; EC 7.5.2.14]
  M5D45_11470: ABC transporter permease [K09694]
  nodI (M5D45_11465): nodulation factor ABC transporter ATP-binding protein NodI [K09695]
  M5D45_05165: lipoprotein-releasing ABC transporter permease subunit [K09808]
  lolD (M5D45_05170): lipoprotein-releasing ABC transporter ATP-binding protein LolD [K09810; EC 7.6.2.-]
  M5D45_07630: heme ABC transporter permease [K02195]
  ccmB (M5D45_07635): heme exporter protein CcmB [K02194]
  ccmA (M5D45_07640): cytochrome c biogenesis heme-transporting ATPase CcmA [K02193; EC 7.6.2.5]
  lptF (M5D45_13325): LPS export ABC transporter permease LptF [K07091]
  lptG (M5D45_13330): LPS export ABC transporter permease LptG [K11720]
  lptB (M5D45_01705): LPS export ABC transporter ATP-binding protein [K06861; EC 7.5.2.5]
  msbA (M5D45_03760): lipid A export permease/ATP-binding protein MsbA [K11085; EC 7.5.2.6]
  M5D45_11855: peptidase domain-containing ABC transporter [K11004]
  M5D45_02125: ABC transporter ATP-binding protein/permease [K24821]
  M5D45_11745: ABC transporter ATP-binding protein/permease [K18893]
  M5D45_01965: ABC transporter ATP-binding protein/permease [K02471]
